LPS lipid A biosynthesis in Porphyromonas gulae

Class: Bacterial outer membrane biogenesis. Proteins placed by automatic annotation (unreviewed entries).

Member: UDP-3-O-(3-hydroxymyristoyl)glucosamine N-acyltransferase (EC 2.3.1.191). Genes: lpxD (HR15_01760, A0A0A2FXB4)
  a UDP-3-O-[(3R)-3-hydroxyacyl]-alpha-D-glucosamine + a (3R)-hydroxyacyl-[ACP] = a UDP-2-N,3-O-bis[(3R)-3-hydroxyacyl]-alpha-D-glucosamine + holo-[ACP] + H(+) [RHEA:53836]
